# beta-Alanine metabolism - Serratia quinivorans
KEGG pathway squ00410
Organism: Serratia quinivorans (Prokaryotes > Bacteria > Enterobacteria > Serratia)
Genes are placed on KEGG's reference pathway by orthology. The organism may not use every step.
Only part of this genome's gene assignments is listed here.
Class: Metabolism > Metabolism of other amino acids

Reactions:
- Propenoyl-CoA <=> 3-Hydroxypropionyl-CoA. 3-Hydroxypropionyl-CoA <=> Propenoyl-CoA + H2O (R03045, EC 4.2.1.17). Catalysed by enoyl-CoA hydratase: E4343_00635; 3-hydroxyacyl-CoA dehydrogenase / enoyl-CoA hydratase / 3-hydroxybutyryl-CoA epimerase: fadJ (E4343_23865); 3-hydroxyacyl-CoA dehydrogenase / enoyl-CoA hydratase / 3-hydroxybutyryl-CoA epimerase / enoyl-CoA isomerase: fadB (E4343_14955).
- 3-Oxopropanoate => Acetyl-CoA. 3-Oxopropanoate + CoA + NAD+ <=> Acetyl-CoA + CO2 + NADH + H+ (R00705, EC 1.2.1.18, 1.2.1.27). Catalysed by malonate-semialdehyde dehydrogenase (acetylating) / methylmalonate-semialdehyde dehydrogenase: E4343_13620, E4343_17440.
- 3-Oxopropanoate => Acetyl-CoA. 3-Oxopropanoate + CoA + NADP+ <=> Acetyl-CoA + CO2 + NADPH + H+ (R00706, EC 1.2.1.18). Catalysed by malonate-semialdehyde dehydrogenase (acetylating) / methylmalonate-semialdehyde dehydrogenase: E4343_13620, E4343_17440.
- 3-Oxopropanoate <=> beta-Alanine. L-Alanine + 3-Oxopropanoate <=> Pyruvate + beta-Alanine (R00907, EC 2.6.1.18). Catalysed by beta-alanine--pyruvate transaminase: E4343_13615.
- beta-Alanine <=> 3-Oxopropanoate. beta-Alanine + 2-Oxoglutarate <=> 3-Oxopropanoate + L-Glutamate (R00908, EC 2.6.1.19). Catalysed by 4-aminobutyrate aminotransferase: E4343_19245.
- beta-Alanine => Pantothenate. ATP + (R)-Pantoate + beta-Alanine <=> AMP + Diphosphate + Pantothenate (R02473, EC 6.3.2.1). Catalysed by pantoate--beta-alanine ligase: panC (E4343_20415).
- L-Aspartate => beta-Alanine. L-Aspartate <=> beta-Alanine + CO2 (R00489, EC 4.1.1.11). Catalysed by aspartate 1-decarboxylase: panD (E4343_20410).
- 3-Ureidopropionate <=> beta-Alanine. 3-Ureidopropionate + H2O <=> beta-Alanine + CO2 + Ammonia (R00905, EC 3.5.1.6). Catalysed by beta-ureidopropionase / N-carbamoyl-L-amino-acid hydrolase: E4343_03445.
- Spermidine => 1,3-Diaminopropane + 4-Aminobutyraldehyde. Spermidine + Oxygen + H2O <=> 1,3-Diaminopropane + 4-Aminobutyraldehyde + Hydrogen peroxide (R01914, EC 1.5.99.6). Catalysed by spermidine dehydrogenase: E4343_22530.
- 4-Aminobutyraldehyde => 4-Aminobutanoate. 4-Aminobutyraldehyde + NAD+ + H2O <=> 4-Aminobutanoate + NADH + H+ (R02549, EC 1.2.1.19). Catalysed by aminobutyraldehyde dehydrogenase: E4343_22500, patD (E4343_22525).
